RNA biosynthesis > DNA-dependent RNA polymerase complexes > RNA polymerase IV complex > subunit NRPD9
Marchantia polymorpha, MapMan bin assignment (MapMan store resource 538)

Identifier: 15.1.4.7
Parent bin: RNA biosynthesis > DNA-dependent RNA polymerase complexes > RNA polymerase IV complex

Genes assigned to this bin (3):
- mapoly0020s0069
- mapoly0087s0071
- mapoly0028s0097
